A KEGG organism pathway
Organism: Mycobacteroides abscessus subsp. massiliense CCUG 48898 = JCM 15300 (Prokaryotes > Bacteria > Actinomycetota > Mycobacteroides)
Projected from a reference pathway through KEGG orthologs, so not all of it need apply to this organism.

Genes
- MMASJCM_1464: undecaprenyl-phosphate N-acetylglucosaminyl 1-phosphate transferase [K02851; EC 2.7.8.33, 2.7.8.35]

This pathway is Exopolysaccharide biosynthesis - Mycobacteroides abscessus subsp. massiliense CCUG 48898 = JCM 15300.
KEGG pathway mabl00543
Class: Metabolism > Glycan biosynthesis and metabolism
